Sec pathway in Thermaerobacter marianensis DSM 12885

Genome GCF_000184705.1 (Clostridia); 7 of 9 orthologous groups present.

- SecA, Preprotein translocase subunit SecA (COG0653): TMAR_RS01120 (WP_013494631.1, 952 aa)
- SecE, Preprotein translocase subunit SecE (COG0690): TMAR_RS11550 (WP_042500647.1, 71 aa)
- SecG, Protein translocase subunit SecG (COG1314): TMAR_RS11190 (WP_013496616.1, 71 aa)
- SecY, Preprotein translocase subunit SecY (COG0201): TMAR_RS11385 (WP_013496651.1, 422 aa)
- Srp, Signal recognition particle GTPase Srp/Ffh (COG0541): TMAR_RS04900 (WP_013495375.1, 445 aa)
- FtsY, Signal recognition particle GTPase FtsY (COG0552): TMAR_RS04890 (WP_013495373.1, 311 aa)
- YidC, Membrane protein insertase Oxa1/YidC/SpoIIIJ (COG0706): TMAR_RS11895 (WP_013496743.1, 224 aa)
Not found in this genome: SecB (COG1952), Oxa1 (COG1422)
